Organism: Oryza glaberrima
Source: OglaberrimaCyc enzyme list, placed on PMN pathways by enzyme name (computationally predicted pathway/genome database)

Steps:
1. a ceramide + H2O => a sphingoid base + a fatty acid (EC 3.5.1.23)
   no enzyme is linked to this step in the database
2. a sphingoid base + ATP => a sphingoid 1-phosphate + ADP + H+ (EC 2.7.1.91)
   enzyme: sphingoid base kinase, encoded by ORGLA04G0173600, ORGLA08G0025200, ORGLA07G0151700, ORGLA01G0271500, ORGLA01G0273000
3. a sphingoid 1-phosphate => O-phosphoethanolamine + an aldehyde
   no enzyme is linked to this step in the database

Genes (5): ORGLA04G0173600, ORGLA08G0025200, ORGLA07G0151700, ORGLA01G0271500, ORGLA01G0273000

The pathway described above is: ceramide degradation

Identifier: PWY-6483
Pathway class: Fatty Acid and Lipid Degradation
Evidence in the reference record: computational

Summary (from the reference record of this pathway):
General Background Sphingolipids are ubiquitous cell components present in eukaryotes and bacteria. A sphingolipid molecule is typically composed of a long-chain base (LCB, also known as sphingoid base), an amide linked fatty acyl chain, and a polar head. Ceramides (without a polar head group), glycosylceramides, and glycosylinositolphosphoceramides (GIPCs) are the predominant plant sphingolipids. Sphingomyelin, with phosphocholine as the polar head group, is the major sphingolipid in animals. Yeast contains predominantly inositolphosphoceramides (reviewed in [PMID 20028469]. Some physiological roles of sphingolipids have been determined. Ceramides have been well known as inducers of programmed cell death in animal cells, and the same role was evidenced in plants (reviewed in [PMID 20028469]). In plants, GIPCs are involved in maintaining Golgi and ER integrity, in symbiosis, and function as GPI anchors for proteins (reviewed in [PMID 20028469]). Glycosylsphingolipids play roles in increasing plasma membrane stability, reducing ion permeability and pathogenesis. They were also implicated in chilling and freezing tolerance, as well as drought tolerance in plants (reviewed in [PMID 20028469]). Free LCBs (sphingoids) and phosphorylated LCBs (LCB-Ps, sphingoid 1-phosphates) were implicated as mediators of cellular responses. Like ceramides, LCBs were shown to promote programmed cell death in mammalian and plant cells. LCB-Ps were shown to be signaling intermediates in various cellular responses such as proliferation, differentiation, and cytoskeleton organization (reviewed in [PMID 20028469]). About This Pathway Ceramides are degraded by ceramidases. Ceramidases hydrolyze the N-acyl linkage between the long chain bases and the fatty acyl moieties. Ceramidases have been well characterized from human, yeast and a number of other organisms. The only characterized plant ceramidase is a rice ceramidase which however did not act with any of the predominant plant ceramides in vitro [PMID 18547394]. Expressing the rice ceramidase in a yeast mutant increased the yeast endogenous phytoceramide level, which indicated a reverse ceramidase activity of the rice enzyme. The in planta role of this plant ceramidase is unclear. Free long chain bases liberated from ceramides are further degraded into corresponding aldehydes and a phosphorylethanolamine via the intermediate long chain base 1-phosphates.
